Coenzyme A biosynthesis in Oricola cellulosilytica

Class: Cofactor biosynthesis. Proteins placed by automatic annotation (unreviewed entries).

Sub-pathway: CoA from (R)-pantothenate
Step 1 of 5: pantothenate kinase (EC 2.7.1.33). Genes: coaA (E0D97_00770, A0A4R0PK49)
  (R)-pantothenate + ATP = (R)-4'-phosphopantothenate + ADP + H(+) [RHEA:16373]
Step 3 of 5: phosphopantothenoylcysteine decarboxylase (EC 4.1.1.36); phosphopantothenate--cysteine ligase (CTP) (EC 6.3.2.5). Genes: coaBC (E0D97_01175, A0A4V2MP32)
  N-[(R)-4-phosphopantothenoyl]-L-cysteine + H(+) = (R)-4'-phosphopantetheine + CO2 [RHEA:16793]
  (R)-4'-phosphopantothenate + L-cysteine + CTP = N-[(R)-4-phosphopantothenoyl]-L-cysteine + CMP + diphosphate + H(+) [RHEA:19397]
Step 4 of 5: pantetheine-phosphate adenylyltransferase (EC 2.7.7.3). Genes: coaD (E0D97_14035, A0A4R0PB53)
  (R)-4'-phosphopantetheine + ATP + H(+) = 3'-dephospho-CoA + diphosphate [RHEA:19801]
Step 5 of 5: dephospho-CoA kinase (EC 2.7.1.24). Genes: coaE (E0D97_00670, A0A4R0PHD1)
  3'-dephospho-CoA + ATP = ADP + CoA + H(+) [RHEA:18245]
